GDP-alpha-D-mannose biosynthesis in Marisediminitalea alba

Class: Nucleotide-sugar biosynthesis. Proteins placed by automatic annotation (unreviewed entries).

Sub-pathway: GDP-alpha-D-mannose from alpha-D-mannose 1-phosphate (GTP route)
Step 1 of 1: mannose-1-phosphate guanylyltransferase (EC 2.7.7.13). Genes: C6Y40_23705 (A0A2S9V3Y0)
  alpha-D-mannose 1-phosphate + GTP + H(+) = GDP-alpha-D-mannose + diphosphate [RHEA:15229]
